Organism: Staphylothermus marinus F1. Proteins placed by automatic annotation (unreviewed entries).

Sub-pathway: sn-glycerol 3-phosphate from glycerol
Step 1 of 1: glycerol kinase (EC 2.7.1.30). Genes: glpK (Smar_0264, A3DL67)
  glycerol + ATP = sn-glycerol 3-phosphate + ADP + H(+) [RHEA:21644]

Pathway: glycerol degradation via glycerol kinase pathway (polyol metabolism) in Staphylothermus marinus F1.
